CTP biosynthesis via de novo pathway in Mycetocola miduiensis

Class: Pyrimidine metabolism. Proteins placed by automatic annotation (unreviewed entries).

Sub-pathway: UDP from UMP (UMPK route)
Step 1 of 1: UMP kinase (EC 2.7.4.22). Genes: pyrH (SAMN05216219_1010, A0A1I4ZR73)
  UMP + ATP = UDP + ADP [RHEA:24400]

Sub-pathway: CTP from UDP
Step 2 of 2: CTP synthase (glutamine hydrolyzing) (EC 6.3.4.2). Genes: pyrG (SAMN05216219_3231, A0A1I5E1X9)
  UTP + L-glutamine + ATP + H2O = CTP + L-glutamate + ADP + phosphate + 2 H(+) [RHEA:26426]
  L-glutamine + H2O = L-glutamate + NH4(+) [RHEA:15889]
  UTP + NH4(+) + ATP = CTP + ADP + phosphate + 2 H(+) [RHEA:16597]
